# Protein biosynthesis > ribosome biogenesis > large ribosomal subunit (LSU) > LSU processome > pre-60S ribosomal subunit nuclear assembly > regulatory GTPase (NOG1)

Organism: Oryza sativa Kitaake
Source: MapMan bin assignment (PLAZA 5.0)

Genes assigned to this bin (2):
- OsKitaake06g067100
- OsKitaake07g007301

Identifier: 17.1.2.2.1.14
Parent bin: Protein biosynthesis > ribosome biogenesis > large ribosomal subunit (LSU) > LSU processome > pre-60S ribosomal subunit nuclear assembly
